Fatty Acid Oxidation (Butanoate) (SMP0372977)

Organism: Prevotella intermedia ATCC 25611 = DSM 20706
Category: Metabolite Pathway / Metabolic
Propagated by homology from SMP0001033

Reactions among these elements:
1. Butyryl-CoA + an oxidized electron-transfer flavoprotein  + Hydrogen Ion => Crotonoyl-CoA + Reduced electron-transfer flavoprotein

Proteins:
3-oxoacyl-[acyl-carrier-protein] synthase 2

Genes in the diagram:
menB, BWX39_07075, BWX39_01325, BWX39_10765

Compounds and other labels in the diagram:
3-Hydroxybutyryl-CoA; Acetoacetyl-CoA; Acetyl-CoA; Adenosine monophosphate; Adenosine triphosphate; an oxidized electron-transfer flavoprotein ; Butyric acid; Butyryl-CoA; Coenzyme A; Crotonoyl-CoA; Hydrogen Ion; NAD; NADH; Protein; Reduced electron-transfer flavoprotein; Water

Summary:
Fatty acid oxidation is also known as beta-oxidation. Fatty acids are an important energy source because they are anhydrous and can be reduced. Fatty acids are good sources of energy as they yield more energy than carbohydrates. The fatty acid oxidation pathway degrades fatty acids into acetyl-CoA under anaerobic and aerobic conditions. Enzymes of this pathway can process short and long chain fatty acids. The first step in the pathway is the conversion of acyl-CoA to enoyl-CoA. The pathway continues in a cycle, each turn removing two carbon atoms from the input acyl-CoA to produce acetyl-CoA. Each turn also produces NADH.